One subsystem of AGORA2 Lactobacillus intestinalis ERR2221123, a genome-scale metabolic model of Lactobacillus intestinalis ERR2221123, version 2.01: 16 reactions and 17 genes.
Reactions are grouped by the subsystem they have in other AGORA2 strains.

- ATP + 2-deoxy-D-ribose → 2-deoxy-D-ribose 5-phosphate(2-) + ADP + H+ in the cytoplasm. Deoxyribokinase (EC 2.7.1.15), encoded by ERR2221123.contigs.RAST.CDS.465 or ERR2221123.contigs.RAST.CDS.571 or ERR2221123.contigs.RAST.CDS.1181.
- 2-deoxy-D-ribose 5-phosphate(2-) ⇌ Acetaldehyde + Glyceraldehyde 3-phosphate in the cytoplasm. 2-Deoxy-D-ribose-5-phosphate acetaldehyde-lyase (EC 4.1.2.4), encoded by ERR2221123.contigs.RAST.CDS.573.
- 2-Dehydro-3-deoxy-D-gluconate 6-phosphate ⇌ Glyceraldehyde 3-phosphate + Pyruvate in the cytoplasm. 2-dehydro-3-deoxy-D-gluconate-6-phosphate (EC 4.1.2.14), encoded by ERR2221123.contigs.RAST.CDS.219 and ERR2221123.contigs.RAST.CDS.219.
- beta-D-glucose 6-phosphate + NADP+ ⇌ 6-phospho-D-glucono-1,5-lactone + H+ + NADPH in the cytoplasm. beta-D-Glucose-6-phosphateNADP+ 1-oxoreductase (EC 1.1.1.49), encoded by ERR2221123.contigs.RAST.CDS.1036.
- 6-phospho-D-glucono-1,5-lactone + H2O → 6-Phospho-D-gluconate + H+ in the cytoplasm. 6-Phosphogluconolactonase (EC 3.1.1.31), encoded by ERR2221123.contigs.RAST.CDS.1193.
- 6-Phospho-D-gluconate + NADP+ → CO2 + NADPH + D-ribulose 5-phosphate(2-) in the cytoplasm. Phosphogluconate Dehydrogenase (EC 1.1.1.351, 1.1.1.44), encoded by ERR2221123.contigs.RAST.CDS.875.
- D-ribulose 5-phosphate(2-) ⇌ D-xylulose 5-phosphate(2-) in the cytoplasm. Ribulose 5-Phosphate 3-Epimerase (EC 5.1.3.1), encoded by ERR2221123.contigs.RAST.CDS.491.
- phosphate + D-xylulose 5-phosphate(2-) → Acetyl phosphate + Glyceraldehyde 3-phosphate + H2O in the cytoplasm. D-Xylulose 5-phosphate D-glyceraldehyde-3-phosphate-lyase (EC 4.1.2.22), encoded by ERR2221123.contigs.RAST.CDS.1175.
- alpha-D-Ribose 5-phosphate ⇌ D-ribulose 5-phosphate(2-) in the cytoplasm. Ribose-5-Phosphate Isomerase (EC 5.3.1.6), encoded by ERR2221123.contigs.RAST.CDS.1180 or ERR2221123.contigs.RAST.CDS.160.
- 6-Phospho-D-gluconate + NAD+ → CO2 + NADH + D-ribulose 5-phosphate(2-) in the cytoplasm. phosphogluconate dehydrogenase, NAD-dependent, encoded by ERR2221123.contigs.RAST.CDS.875.
- D-Glucose 6-phosphate + NADP+ → 6-phospho-D-glucono-1,5-lactone + H+ + NADPH in the cytoplasm. glucose 6-phosphate dehydrogenase, encoded by ERR2221123.contigs.RAST.CDS.1036.
- ATP + D-gluconate → 6-Phospho-D-gluconate + ADP + H+ in the cytoplasm. gluconokinase (EC 2.7.1.12), encoded by ERR2221123.contigs.RAST.CDS.1115.
- ATP + Sedoheptulose 7-phosphate → ADP + H+ + Sedoheptulose 1,7-bisphosphate in the cytoplasm. ATPSedoheptulose 7-phosphate 1-phosphotransferase (EC 2.7.1.11), encoded by ERR2221123.contigs.RAST.CDS.1817.
- Sedoheptulose 1,7-bisphosphate ⇌ Dihydroxyacetone phosphate + D-Erythrose 4-phosphate in the cytoplasm. Sedoheptulose 1,7-bisphosphate D-glyceraldehyde-3-phosphate-lyase (EC 4.1.2.13), encoded by ERR2221123.contigs.RAST.CDS.658.
- ATP + D-ribose → ADP + H+ + alpha-D-Ribose 5-phosphate in the cytoplasm. Ribokinase (EC 2.7.1.15), encoded by ERR2221123.contigs.RAST.CDS.1181 or ERR2221123.contigs.RAST.CDS.571 or ERR2221123.contigs.RAST.CDS.465.
- ATP + alpha-D-Ribose 5-phosphate ⇌ AMP + H+ + 5-Phospho-alpha-D-ribose 1-diphosphate in the cytoplasm. Phosphoribosylpyrophosphate Synthetase (EC 2.7.6.1), encoded by ERR2221123.contigs.RAST.CDS.828 or ERR2221123.contigs.RAST.CDS.1397.

Genes: ERR2221123.contigs.RAST.CDS.465, ERR2221123.contigs.RAST.CDS.571, ERR2221123.contigs.RAST.CDS.1181, ERR2221123.contigs.RAST.CDS.573, ERR2221123.contigs.RAST.CDS.219, ERR2221123.contigs.RAST.CDS.658, ERR2221123.contigs.RAST.CDS.1036, ERR2221123.contigs.RAST.CDS.875, ERR2221123.contigs.RAST.CDS.1115, ERR2221123.contigs.RAST.CDS.1817, ERR2221123.contigs.RAST.CDS.1193, ERR2221123.contigs.RAST.CDS.828, ERR2221123.contigs.RAST.CDS.1397, ERR2221123.contigs.RAST.CDS.491, ERR2221123.contigs.RAST.CDS.1180, ERR2221123.contigs.RAST.CDS.160, ERR2221123.contigs.RAST.CDS.1175

Subsystem: Pentose phosphate pathway